One subsystem of EMBL GEMs Lactobacillus senmaizukei DSM 21775 NBRC 103853, a genome-scale metabolic model of Lactobacillus senmaizukei DSM 21775 NBRC 103853: 9 reactions and 9 genes.
The model file names no subsystems; reactions are grouped by the subsystem or pathway that their identifiers have in BiGG, VMH, KEGG or MetaCyc, so a group may be only a fragment of its pathway.

reaction | equation | compartment | EC | gene rule | PMID
Glucose 6-phosphate dehydrogenase | D-Glucose 6-phosphate + NADP+ <-> 6-phospho-D-glucono-1,5-lactone + H+ + NADPH | cytosol | 1.1.1.49 | WP_061776793.1 | -
6-phosphogluconolactonase | 6-phospho-D-glucono-1,5-lactone + H2O -> 6-Phospho-D-gluconate + H+ | cytosol | 3.1.1.31 | WP_061775589.1 | -
Phosphogluconate dehydrogenase | 6-Phospho-D-gluconate + NADP+ -> CO2 + NADPH + D-Ribulose 5-phosphate | cytosol | 1.1.1.44 | WP_061776067.1 or WP_061776795.1 | -
Ribulose 5-phosphate 3-epimerase | D-Ribulose 5-phosphate <-> D-Xylulose 5-phosphate | cytosol | 5.1.3.1 | WP_061776954.1 | -
Transketolase | Alpha-D-Ribose 5-phosphate + D-Xylulose 5-phosphate <-> Glyceraldehyde 3-phosphate + Sedoheptulose 7-phosphate | cytosol | 2.2.1.1 | WP_061775896.1 | -
Transaldolase | Glyceraldehyde 3-phosphate + Sedoheptulose 7-phosphate <-> D-Erythrose 4-phosphate + D-Fructose 6-phosphate | cytosol | 2.2.1.2 | WP_061776877.1 | -
Transketolase | D-Erythrose 4-phosphate + D-Xylulose 5-phosphate <-> D-Fructose 6-phosphate + Glyceraldehyde 3-phosphate | cytosol | 2.2.1.1 | WP_061775896.1 | -
Ribose-5-phosphate isomerase | Alpha-D-Ribose 5-phosphate <-> D-Ribulose 5-phosphate | cytosol | 5.3.1.6 | WP_061776202.1 | -
Glucose 6 phosphate isomerase | D-Glucose 6-phosphate <-> Beta D glucose 6 phosphate | cytosol | 5.3.1.9 | WP_061776847.1 | -

Subsystem: Pentose phosphate pathway